Citrate cycle (TCA cycle) - Isorropodon fossajaponicum endosymbiont
KEGG pathway ifo00020
Organism: Isorropodon fossajaponicum endosymbiont (Prokaryotes > Bacteria > other Gammaproteobacteria > unclassified Gammaproteobacteria)
Projected from a reference pathway through KEGG orthologs, so not all of it need apply to this organism.
Class: Metabolism > Carbohydrate metabolism

[Citrate cycle, first carbon oxidation, oxaloacetate => 2-oxoglutarate (module M00010, complete in this genome)]
Step 1: Oxaloacetate + Acetyl-CoA <=> Citrate. Citrate + CoA <=> Acetyl-CoA + H2O + Oxaloacetate (R00351, EC 2.3.3.5). Catalysed by 2-methylcitrate synthase: gltA (CVFO_1512).
Step 2: Citrate <=> Isocitrate. Citrate <=> cis-Aconitate + H2O (R01325, EC 4.2.1.3). Catalysed by aconitate hydratase 2 / 2-methylisocitrate dehydratase: acnB (CVFO_1170). Then: Isocitrate <=> cis-Aconitate + H2O (R01900, EC 4.2.1.3). Catalysed by aconitate hydratase 2 / 2-methylisocitrate dehydratase: acnB. Alternatively: Citrate <=> Isocitrate (R01324, EC 4.2.1.3). Catalysed by aconitate hydratase 2 / 2-methylisocitrate dehydratase: acnB.
Step 3: Isocitrate => 2-Oxoglutarate. Isocitrate + NADP+ <=> Oxalosuccinate + NADPH + H+ (R01899, EC 1.1.1.42). Catalysed by isocitrate dehydrogenase: icd (CVFO_0942). Then: Oxalosuccinate <=> 2-Oxoglutarate + CO2 (R00268, EC 1.1.1.42). Catalysed by isocitrate dehydrogenase: icd. Alternatively: Isocitrate + NADP+ <=> 2-Oxoglutarate + CO2 + NADPH + H+ (R00267, EC 1.1.1.42). Catalysed by isocitrate dehydrogenase: icd.

[Pyruvate oxidation, pyruvate => acetyl-CoA (module M00307, complete in this genome)]
Step 1: Pyruvate + Thiamin diphosphate => 2-(alpha-Hydroxyethyl)thiamine diphosphate. Pyruvate + Thiamin diphosphate <=> 2-(alpha-Hydroxyethyl)thiamine diphosphate + CO2 (R00014, EC 1.2.4.1). Catalysed by pyruvate dehydrogenase E1 component: aceE (CVFO_0453).
Step 2: 2-(alpha-Hydroxyethyl)thiamine diphosphate + Enzyme N6-(lipoyl)lysine <=> [Dihydrolipoyllysine-residue acetyltransferase] S-acetyldihydrolipoyllysine + Thiamin diphosphate (R03270, EC 1.2.4.1). Catalysed by pyruvate dehydrogenase E1 component: aceE.
Step 3: [Dihydrolipoyllysine-residue acetyltransferase] S-acetyldihydrolipoyllysine <=> Acetyl-CoA + Enzyme N6-(dihydrolipoyl)lysine. Acetyl-CoA + Enzyme N6-(dihydrolipoyl)lysine <=> CoA + [Dihydrolipoyllysine-residue acetyltransferase] S-acetyldihydrolipoyllysine (R02569, EC 2.3.1.12). Catalysed by pyruvate dehydrogenase E2 component (dihydrolipoyllysine-residue acetyltransferase): pdhC (CVFO_0324).
  Alternative to steps 1-3: Pyruvate => Acetyl-CoA. Pyruvate + CoA + NAD+ <=> Acetyl-CoA + CO2 + NADH + H+ (R00209, EC 1.2.1.104). Catalysed by pyruvate dehydrogenase E1 component: aceE; dihydrolipoyl dehydrogenase: pdhD (CVFO_0323); pyruvate dehydrogenase E2 component (dihydrolipoyllysine-residue acetyltransferase): pdhC.
Step 4: Enzyme N6-(dihydrolipoyl)lysine <=> Enzyme N6-(lipoyl)lysine. Enzyme N6-(dihydrolipoyl)lysine + NAD+ <=> Enzyme N6-(lipoyl)lysine + NADH + H+ (R07618, EC 1.8.1.4). Catalysed by dihydrolipoyl dehydrogenase: pdhD.

[Citrate cycle (TCA cycle, Krebs cycle) (module M00009, partly present)]
Step 1: Acetyl-CoA + Oxaloacetate <=> Citrate. Reaction R00351 (gltA), as in step 1 of module M00010.
Step 2: Citrate <=> Isocitrate. Reaction R01325 (acnB), as in step 2 of module M00010. Then: Reaction R01900 (acnB), as in step 2 of module M00010. Alternatively: Reaction R01324 (acnB), as in step 2 of module M00010.
Step 3: Isocitrate => 2-Oxoglutarate. Reaction R01899 (icd), as in step 3 of module M00010. Then: Reaction R00268 (icd), as in step 3 of module M00010. Alternatively: Reaction R00267 (icd), as in step 3 of module M00010.
Step 4: 2-Oxoglutarate + Enzyme N6-(lipoyl)lysine => [Dihydrolipoyllysine-residue succinyltransferase] S-succinyldihydrolipoyllysine. Reaction R00621 then R03316 or R01700. No gene is listed for this step.
Step 5: [Dihydrolipoyllysine-residue succinyltransferase] S-succinyldihydrolipoyllysine <=> Succinyl-CoA + Enzyme N6-(dihydrolipoyl)lysine. Reaction R02570. No gene is listed for this step.
Step 6: Enzyme N6-(dihydrolipoyl)lysine <=> Enzyme N6-(lipoyl)lysine. Reaction R07618 (pdhD), as in step 4 of module M00307.
Step 7: Succinyl-CoA <=> Succinate. ATP + Succinate + CoA <=> ADP + Orthophosphate + Succinyl-CoA (R00405, EC 6.2.1.5). Catalysed by succinyl-CoA synthetase alpha subunit: sucD (CVFO_0424); succinyl-CoA synthetase beta subunit: sucC (CVFO_0423).
Step 8: Succinate <=> Fumarate. Quinone + Succinate <=> Hydroquinone + Fumarate (R02164, EC 1.3.5.1). Catalysed by succinate dehydrogenase cytochrome b subunit: sdhC (CVFO_0626).
Step 9: Fumarate <=> (S)-Malate. (S)-Malate <=> Fumarate + H2O (R01082, EC 4.2.1.2). Catalysed by fumarate hydratase, class I: fumA (CVFO_0147).
Step 10: (S)-Malate => Oxaloacetate. Reaction R00342 or R00361. No gene is listed for this step.

[Modules complete in this genome]
  Citrate cycle, first carbon oxidation, oxaloacetate => 2-oxoglutarate (M00010)
  Pyruvate oxidation, pyruvate => acetyl-CoA (M00307)
